# Protein degradation > peptidase families > serine-type peptidase activities > serine carboxypeptidase

Organism: Arabidopsis thaliana
Source: MapMan bin assignment (Mercator4 X4, Ensembl Plants 39)

Genes assigned to this bin (47):
- AT2G22960 (alpha/beta-Hydrolases superfamily protein)
- AT3G56540 (alpha/beta-Hydrolases superfamily protein)
- AT5G22960 (alpha/beta-Hydrolases superfamily protein)
- scpl1 (serine carboxypeptidase-like 1)
- scpl10 (serine carboxypeptidase-like 10)
- SCPL11 (serine carboxypeptidase-like 11)
- SCPL12 (serine carboxypeptidase-like 12)
- SCPL13 (serine carboxypeptidase-like 13)
- scpl14 (serine carboxypeptidase-like 14)
- SCPL15 (serine carboxypeptidase-like 15)
- scpl16 (serine carboxypeptidase-like 16)
- scpl17 (serine carboxypeptidase-like 17)
- scpl18 (serine carboxypeptidase-like 18)
- SCPL19 (serine carboxypeptidase-like 19)
- scpl2 (serine carboxypeptidase-like 2)
- scpl20 (serine carboxypeptidase-like 20)
- scpl21 (serine carboxypeptidase-like 21)
- scpl22 (serine carboxypeptidase-like 22)
- scpl23 (serine carboxypeptidase-like 23)
- scpl26 (serine carboxypeptidase-like 26)
- scpl28 (serine carboxypeptidase-like 28)
- scpl3 (serine carboxypeptidase-like 3)
- scpl30 (serine carboxypeptidase-like 30)
- scpl31 (serine carboxypeptidase-like 31)
- SCPL32 (serine carboxypeptidase-like 32)
- scpl33 (serine carboxypeptidase-like 33)
- SCPL34 (serine carboxypeptidase-like 34)
- scpl35 (serine carboxypeptidase-like 35)
- scpl36 (serine carboxypeptidase-like 36)
- scpl37 (serine carboxypeptidase-like 37)
- scpl38 (serine carboxypeptidase-like 38)
- scpl39 (serine carboxypeptidase-like 39)
- scpl4 (serine carboxypeptidase-like 4)
- scpl40 (serine carboxypeptidase-like 40)
- scpl41 (serine carboxypeptidase-like 41)
- SCPL43 (serine carboxypeptidase-like 43)
- scpl44 (serine carboxypeptidase-like 44)
- SCPL45 (serine carboxypeptidase-like 45)
- scpl46 (serine carboxypeptidase-like 46)
- scpl47 (serine carboxypeptidase-like 47)
- scpl5 (serine carboxypeptidase-like 5)
- scpl50 (serine carboxypeptidase-like 50)
- SCPL51 (serine carboxypeptidase-like 51)
- scpl6 (serine carboxypeptidase-like 6)
- SCPL7 (serine carboxypeptidase-like 7)
- SCPL9 (serine carboxypeptidase-like 9)
- SNG1 (sinapoylglucose 1)

Identifier: 19.5.2.2
Parent bin: Protein degradation > peptidase families > serine-type peptidase activities
